L-leucine biosynthesis in Methylophilus rhizosphaerae

Class: Amino-acid biosynthesis. Proteins placed by automatic annotation (unreviewed entries).

Sub-pathway: L-leucine from 3-methyl-2-oxobutanoate
Step 1 of 4: 2-isopropylmalate synthase (EC 2.3.3.13). Genes: leuA (SAMN05192566_1069, A0A1G9B9X3), leuA (SAMN05192566_2510, A0A1G9EXK8)
  3-methyl-2-oxobutanoate + acetyl-CoA + H2O = (2S)-2-isopropylmalate + CoA + H(+) [RHEA:21524]
Step 2 of 4: 3-isopropylmalate dehydratase (EC 4.2.1.33). Genes: leuD (SAMN05192566_0075, A0A1G8Z3N0), leuC (SAMN05192566_0076, A0A1G8Z434)
  (2R,3S)-3-isopropylmalate = (2S)-2-isopropylmalate [RHEA:32287]
Step 3 of 4: 3-isopropylmalate dehydrogenase (EC 1.1.1.85). Genes: leuB (SAMN05192566_0074, A0A1G8Z3W7)
  (2R,3S)-3-isopropylmalate + NAD(+) = 4-methyl-2-oxopentanoate + CO2 + NADH [RHEA:32271]
Step 4 of 4: branched-chain-amino-acid transaminase (EC 2.6.1.42). Genes: ilvE (SAMN05192566_1781, A0A1G9D4N9)
  L-isoleucine + 2-oxoglutarate = (S)-3-methyl-2-oxopentanoate + L-glutamate [RHEA:24801]
  L-leucine + 2-oxoglutarate = 4-methyl-2-oxopentanoate + L-glutamate [RHEA:18321]
  L-valine + 2-oxoglutarate = 3-methyl-2-oxobutanoate + L-glutamate [RHEA:24813]
